Organism: Candidatus Bipolaricaulis anaerobius, genome GCF_900465355.1 (Other_Bacteria); 4 of 16 orthologous groups of one pathway present.

- RsmA, 16S rRNA A1518 and A1519 N6-dimethyltransferase RsmA/KsgA/DIM1 (COG0030; EC 2.1.1.182): BARAN1_RS05825 (WP_157959522.1, 279 aa)
- RsmD, 16S rRNA G966 N2-methylase RsmD (COG0742; EC 2.1.1.171): BARAN1_RS02815 (WP_157959410.1, 189 aa)
- RmsH, 16S rRNA C1402 N4-methylase RsmH (COG0275; EC 2.1.1.199): BARAN1_RS04195 (WP_122031178.1, 299 aa)
- RsmI, 16S rRNA C1402 (ribose-2'-O) methylase RsmI (COG0313; EC 2.1.1.198): BARAN1_RS02530 (WP_122030748.1, 279 aa)
Not found in this genome: RsmB (COG0144), RsmC (COG2813), RsmE (COG1385), RsmG (COG0357), RimM (COG0806), RsuA (COG1187), IMP4 (COG2136), Nop10 (COG2260), YbeY (COG0319), Tsr3 (COG2042), GAR1 (COG3277), RlmE (COG0293)

Pathway or system: 16S rRNA modification.
